Interconversion of 2-oxoglutarate and 2-hydroxyglutarate

Organism: Xenopus tropicalis
Source: Reactome R-XTR-880009; GO: 2-oxoglutarate metabolic process (GO:0006103)

Inferred computationally, by protein orthology, from the curated human pathway; names of forms and residue numbers follow that pathway's proteins.

References, PMID: 16601864, 19935646, 18772396

Parent pathway: Aerobic respiration and respiratory electron transport

Steps (the source gives no order):

Reaction 1: (R)-2-hydroxyglutarate + FAD => 2-oxoglutarate + FADH2
Inputs: FAD + 2HG
Outputs: FADH2 + 2OG
Compartment: mitochondrial matrix
Enzyme or catalyst: D2HGDH, (R)-2-hydroxyglutarate dehydrogenase activity (EC 1.1.99.39)
Activators (+): Zn2+ | Mn2+ | Co2+
Where:
  2HG = (R)-2-hydroxyglutarate(2-)
  2OG = 2-oxoglutarate(2-)
  Co2+ = cobalt atom
References, PMID: 7564244, 16435184, 15070399

Reaction 2: (S)-2-hydroxyglutarate + FAD => 2-oxoglutarate + FADH2
Inputs: FAD + (S)-2HG
Outputs: FADH2 + 2OG
Compartment: mitochondrial matrix
Enzyme or catalyst: L2HGDH [mitochondrial inner membrane], (S)-2-hydroxyglutarate dehydrogenase activity (EC 1.1.99.2)
Where:
  (S)-2HG = (S)-2-hydroxyglutarate(2-)
References, PMID: 16005139, 15385440, 15548604

Genes (2): d2hgdh, l2hgdh